# Photosynthesis > photophosphorylation > photosystem II > repair and reassembly cycle > photoprotective factor (MPH1)

Organism: Lotus japonicus
Source: MapMan bin assignment (MapMan store resource 543)

Genes assigned to this bin (1):
- lotjagi3g1v0106500

Identifier: 1.1.1.4.5
Parent bin: Photosynthesis > photophosphorylation > photosystem II > repair and reassembly cycle
